Lipoprotein biosynthesis (diacylglyceryl transfer) in Virgisporangium aurantiacum

Class: Protein modification. Proteins placed by automatic annotation (unreviewed entries).

Member: phosphatidylglycerol--prolipoprotein diacylglyceryl transferase (EC 2.5.1.145). Genes: lgt (Vau01_058570, A0A8J3ZAW4)
  L-cysteinyl-[prolipoprotein] + a 1,2-diacyl-sn-glycero-3-phospho-(1'-sn-glycerol) = an S-1,2-diacyl-sn-glyceryl-L-cysteinyl-[prolipoprotein] + sn-glycerol 1-phosphate + H(+) [RHEA:56712]
